BGIOSGA029545 targets
Oryza sativa Indica Group, PlantRegMap

Method: promoter scan with the factor's binding motif, no further support

Genes with the motif in their promoter (306):
BGIOSGA000092 BGIOSGA000346 BGIOSGA000351 BGIOSGA000383 BGIOSGA000744 BGIOSGA000778 BGIOSGA001045 BGIOSGA001158 BGIOSGA001775 BGIOSGA001938 BGIOSGA002020 BGIOSGA002059 BGIOSGA002060 BGIOSGA002125 BGIOSGA002167 BGIOSGA002353 BGIOSGA002405 BGIOSGA002453 BGIOSGA002501 BGIOSGA002524 BGIOSGA002645 BGIOSGA002788 BGIOSGA002802 BGIOSGA002962 BGIOSGA003082
BGIOSGA003088 BGIOSGA003265 BGIOSGA003309 BGIOSGA003480 BGIOSGA003554 BGIOSGA003565 BGIOSGA003679 BGIOSGA003702 BGIOSGA003820 BGIOSGA003945 BGIOSGA004113 BGIOSGA004592 BGIOSGA004761 BGIOSGA004957 BGIOSGA005147 BGIOSGA005156 BGIOSGA005270 BGIOSGA005415 BGIOSGA005685 BGIOSGA005694 BGIOSGA005724 BGIOSGA005764 BGIOSGA005784 BGIOSGA005948 BGIOSGA006379
BGIOSGA006669 BGIOSGA006857 BGIOSGA006904 BGIOSGA007004 BGIOSGA007366 BGIOSGA007420 BGIOSGA007739 BGIOSGA007820 BGIOSGA008574 BGIOSGA008607 BGIOSGA008686 BGIOSGA008694 BGIOSGA008796 BGIOSGA008813 BGIOSGA008863 BGIOSGA009274 BGIOSGA009332 BGIOSGA009372 BGIOSGA009503 BGIOSGA009605 BGIOSGA009865 BGIOSGA010164 BGIOSGA010368 BGIOSGA010370 BGIOSGA010385
BGIOSGA010482 BGIOSGA010493 BGIOSGA010570 BGIOSGA010682 BGIOSGA010729 BGIOSGA010872 BGIOSGA011103 BGIOSGA011592 BGIOSGA011664 BGIOSGA011830 BGIOSGA011841 BGIOSGA011886 BGIOSGA011942 BGIOSGA012441 BGIOSGA012481 BGIOSGA012591 BGIOSGA012727 BGIOSGA013347 BGIOSGA013464 BGIOSGA013547 BGIOSGA013723 BGIOSGA013887 BGIOSGA014002 BGIOSGA014764 BGIOSGA015075
BGIOSGA015081 BGIOSGA015104 BGIOSGA015106 BGIOSGA015353 BGIOSGA015536 BGIOSGA015640 BGIOSGA015672 BGIOSGA015833 BGIOSGA015952 BGIOSGA015978 BGIOSGA016048 BGIOSGA016144 BGIOSGA016193 BGIOSGA016362 BGIOSGA016391 BGIOSGA016587 BGIOSGA016600 BGIOSGA016716 BGIOSGA016776 BGIOSGA017064 BGIOSGA017098 BGIOSGA017119 BGIOSGA017141 BGIOSGA017193 BGIOSGA017285
BGIOSGA017339 BGIOSGA017375 BGIOSGA017423 BGIOSGA017467 BGIOSGA017724 BGIOSGA017783 BGIOSGA017954 BGIOSGA018321 BGIOSGA018486 BGIOSGA018604 BGIOSGA018864 BGIOSGA018865 BGIOSGA019235 BGIOSGA019310 BGIOSGA019348 BGIOSGA019356 BGIOSGA019512 BGIOSGA019757 BGIOSGA020031 BGIOSGA020370 BGIOSGA020561 BGIOSGA020678 BGIOSGA020928 BGIOSGA020952 BGIOSGA021090
BGIOSGA021118 BGIOSGA021140 BGIOSGA021229 BGIOSGA021796 BGIOSGA021807 BGIOSGA021946 BGIOSGA022010 BGIOSGA022127 BGIOSGA022134 BGIOSGA022165 BGIOSGA022178 BGIOSGA022209 BGIOSGA022231 BGIOSGA022306 BGIOSGA022805 BGIOSGA022982 BGIOSGA022991 BGIOSGA023065 BGIOSGA023178 BGIOSGA023859 BGIOSGA024021 BGIOSGA024152 BGIOSGA024277 BGIOSGA024335 BGIOSGA024459
BGIOSGA024534 BGIOSGA024633 BGIOSGA024656 BGIOSGA024700 BGIOSGA024774 BGIOSGA024854 BGIOSGA024881 BGIOSGA024898 BGIOSGA024997 BGIOSGA025036 BGIOSGA025372 BGIOSGA025398 BGIOSGA025501 BGIOSGA025524 BGIOSGA025537 BGIOSGA025644 BGIOSGA025645 BGIOSGA025658 BGIOSGA025675 BGIOSGA026310 BGIOSGA026390 BGIOSGA026391 BGIOSGA026701 BGIOSGA027014 BGIOSGA027146
BGIOSGA027185 BGIOSGA027225 BGIOSGA027232 BGIOSGA027235 BGIOSGA027445 BGIOSGA027556 BGIOSGA027652 BGIOSGA027659 BGIOSGA027908 BGIOSGA028123 BGIOSGA028158 BGIOSGA028223 BGIOSGA028420 BGIOSGA028430 BGIOSGA028643 BGIOSGA028784 BGIOSGA028881 BGIOSGA028974 BGIOSGA029085 BGIOSGA029133 BGIOSGA029138 BGIOSGA029259 BGIOSGA029373 BGIOSGA029411 BGIOSGA029433
BGIOSGA029438 BGIOSGA029556 BGIOSGA029618 BGIOSGA029621 BGIOSGA030087 BGIOSGA030203 BGIOSGA030238 BGIOSGA030251 BGIOSGA030274 BGIOSGA030475 BGIOSGA030491 BGIOSGA030578 BGIOSGA030642 BGIOSGA030737 BGIOSGA030842 BGIOSGA030991 BGIOSGA031007 BGIOSGA031051 BGIOSGA031387 BGIOSGA031493 BGIOSGA031620 BGIOSGA031863 BGIOSGA032169 BGIOSGA032416 BGIOSGA032463
BGIOSGA032640 BGIOSGA032680 BGIOSGA032778 BGIOSGA032941 BGIOSGA033015 BGIOSGA033179 BGIOSGA033354 BGIOSGA033409 BGIOSGA033546 BGIOSGA033569 BGIOSGA033601 BGIOSGA033813 BGIOSGA033873 BGIOSGA033899 BGIOSGA033981 BGIOSGA034008 BGIOSGA034126 BGIOSGA034295 BGIOSGA034304 BGIOSGA034342 BGIOSGA034619 BGIOSGA034684 BGIOSGA034733 BGIOSGA034770 BGIOSGA034796
BGIOSGA034995 BGIOSGA035352 BGIOSGA035442 BGIOSGA035713 BGIOSGA035907 BGIOSGA035932 BGIOSGA036120 BGIOSGA036213 BGIOSGA036364 BGIOSGA036424 BGIOSGA036713 BGIOSGA036774 BGIOSGA036775 BGIOSGA036799 BGIOSGA036882 BGIOSGA037142 BGIOSGA037456 BGIOSGA037531 BGIOSGA037542 BGIOSGA037995 BGIOSGA038285 BGIOSGA038611 BGIOSGA038715 BGIOSGA039063 BGIOSGA039158
BGIOSGA039356 BGIOSGA039382 BGIOSGA039635 BGIOSGA039657 BGIOSGA040422 BGIOSGA040562
